Methylglyoxal degradation in Maritimibacter alkaliphilus HTCC2654

Class: Secondary metabolite metabolism. Proteins placed by automatic annotation (unreviewed entries).

Sub-pathway: (R)-lactate from methylglyoxal
Step 2 of 2: hydroxyacylglutathione hydrolase (EC 3.1.2.6). Genes: gloB (RB2654_19853, A3VAD1)
  an S-(2-hydroxyacyl)glutathione + H2O = a 2-hydroxy carboxylate + glutathione + H(+) [RHEA:21864]
